A KEGG organism pathway
Organism: Neomoorella thermoacetica DSM 2955 (Prokaryotes > Bacteria > Clostridia > Neomoorella)
The steps and any description are KEGG's general ones. This genome's genes are matched to them by orthology.

Genes
tagO (MOTHA_c02280): putative undecaprenyl-phosphate N-acetylglucosaminyl 1-phosphate transferase [K02851; EC 2.7.8.33, 2.7.8.35]
pgaC (MOTHA_c22860): poly-beta-1,6-N-acetyl-D-glucosamine synthase [K11936; EC 2.4.1.-]
cysE (MOTHA_c26420): serine acetyltransferase [K00640; EC 2.3.1.30]

This pathway is Exopolysaccharide biosynthesis - Neomoorella thermoacetica DSM 2955.
KEGG pathway mthz00543
Class: Metabolism > Glycan biosynthesis and metabolism
